# Protein modification > phosphorylation > TKL protein kinase superfamily > protein kinase (LysM)

Organism: Spirodela polyrhiza
Source: MapMan bin assignment (MapMan store resource 545)

Genes assigned to this bin (7):
spipo4g0065000, spipo31g0011400, spipo24g0000900, spipo21g0034500, spipo1g0024800, spipo11g0056400, spipo24g0000800

Identifier: 18.4.1.21
Parent bin: Protein modification > phosphorylation > TKL protein kinase superfamily
